DNA replication Initiation

Organism: Dioscorea rotundata
Source: Plant Reactome R-DRO-9675824; GO: DNA replication initiation (GO:0006270)

Inferred computationally, by protein orthology, from the curated rice pathway; names of forms and residue numbers follow that pathway's proteins.

Parent pathway: Synthesis of DNA

Steps, following the curated links (steps without a link are placed after those that make their inputs):

Step 1: Formation of GINS complex
Inputs: LOC120265572 + LOC120273952 + LOC120261710 + LOC120263413
Outputs: GINS complex
Takes place in: nucleoplasm
Where:
  GINS complex = complex of LOC120265572, LOC120273952, LOC120261710, LOC120263413
Leads to: step 2

Step 2: Recruitment of multiple proteins at replication fork
Inputs: LOC120283694 + GINS complex + MCM2-7 + Replication Fork
Outputs: Unwinding complex at replication fork
Takes place in: nucleoplasm
Where:
  MCM2-7 = complex of LOC120275595, LOC120276534, LOC120262274, LOC120282694, LOC120281001, LOC120257412
  Unwinding complex at replication fork = complex of Replication Fork, LOC120283694, GINS complex, MCM2-7

Step 3: Synthesis of 6-10 nucelotide RNA primer at origin
Inputs: DNA polymerase alpha:primase:POLE:origin complex + NTP
Outputs: POLE + RNA primer:origin duplex:DNA polymerase alpha:primase complex
Takes place in: nucleoplasm
Catalyst: DNA polymerase alpha:primase:POLE:origin complex, DNA-directed RNA polymerase activity (EC 2.7.7.6)
Where:
  DNA polymerase alpha:primase:POLE:origin complex = complex of Ghost homologue of POLA1, LOC120261479, Ghost homologue of POLA3, Ghost homologue of POLA4, LOC120269944, Ghost homologue of POLE1, Ghost homologue of POLE2, LOC120263517, origin of replication
  NTP = any of ATP, CTP, GTP, UTP
  POLE = complex of LOC120269944, LOC120263517
  RNA primer:origin duplex:DNA polymerase alpha:primase complex = complex of RNA primer, origin of replication, DNA polymerase alpha:primase
  DNA polymerase alpha:primase = complex of Ghost homologue of POLA1, LOC120261479, Ghost homologue of POLA3, Ghost homologue of POLA4
Follows, from another pathway: Binding of DNA polymerase alpha:primase at origin (in Activation of pre-replication complex)
Leads to: step 4

Step 4: Synthesis of 20 nucelotide primer at origin
Inputs: RNA primer:origin duplex:DNA polymerase alpha:primase complex + dATP + dCTP + dGTP + dTTP
Outputs: RNA primer:origin duplex:DNA primer
Takes place in: nucleoplasm
Catalyst: DNA polymerase alpha:primase, DNA-directed DNA polymerase activity (EC 2.7.7.7)
Where:
  RNA primer:origin duplex:DNA primer = complex of DNA primer, RNA primer:origin duplex:DNA polymerase alpha:primase complex
Leads on, in another pathway, to: Binding of RFC (in Leading strand synthesis)

Step 5: MCM2-7 mediated fork unwinding
Inputs: Replication Fork
Outputs: Unwound Replication Fork
Takes place in: nucleoplasm
Catalyst: MCM2-7, helicase activity
Leads on, in another pathway, to: Leading strand synthesis; Lagging strand synthesis

Members (14): LOC120257412, LOC120261479, LOC120261710, LOC120262274, LOC120263413, LOC120263517, LOC120265572, LOC120269944, LOC120273952, LOC120275595, LOC120276534, LOC120281001, LOC120282694, LOC120283694